Glycoside Hydrolase family GH123_4
==================================

CAZy family.
Mechanism: Retaining e
3D Structure Status: ( β / α ) 8 barrel
Catalytic Nucleophile/Base: carbonyl oxygen of C-2 acetamido group of substrate
Catalytic Proton Donor: Glu
Note: Created after (Sumida et al., 2011) [PMID: 21297160]. Subfamilies established according to both (Moreno Prieto et al., 2024) [PMID:38129294] and (Sumida et al., 2024) [PMID:38730244]. In the latter, group 1 is GH123_4; group 2 is GH123_5; group 3 is GH123_3; group 4 is GH123_2 and group GH123 is GH123_1.

Activities (name, then the residues and bonds around the reacting bond, then the reactant):
EC 3.2.1.53: b-N-acetylgalactosaminidase [bDGalpNAc 1,X alcohol H2O
Characterized enzymes:
β-N-acetylgalactosaminidase (NgaCa; KCTCHS21_21730), EC 3.2.1.53 - Cohnella abietis HS21; GenBank BBI32774.1; UniProt A0A3T1D3V8; PDB 8K2F, 8K2G